phaeogem Pelvetia canaliculata: pectin degradation II
Organism: Pelvetia canaliculata
3 reactions and 4 genes.

1. RXN-2102
   a methyl-esterified homogalacturonan + H2O => a homogalacturonan + H+ + methanol  (cytosol)
   Genes: (P_canaliculata_contig109444_1218_1) or (P_canaliculata_contig136940_4743_1)

2. Poly(1,4-alpha-D-galacturonate) galacturonohydrolase (GALACTURAN-14-ALPHA-GALACTURONIDASE-RXN)
   a homogalacturonan + H2O => a homogalacturonan + D-galactopyranuronate  (cytosol)
   Genes: (P_canaliculata_contig18605_9389_1 and P_canaliculata_contig9685_23723_1) or (P_canaliculata_contig9685_23723_1) or (P_canaliculata_contig18605_9389_1)

3. RXN-14753
   D-galactopyranuronate <=> aldehydo-D-galacturonate  (cytosol)

Genes: P_canaliculata_contig18605_9389_1, P_canaliculata_contig9685_23723_1, P_canaliculata_contig109444_1218_1, P_canaliculata_contig136940_4743_1